luteolin biosynthesis

Organism: Amaranthus hypochondriacus
Source: AhypochondriacusCyc enzyme list, placed on PMN pathways by enzyme name (computationally predicted pathway/genome database)

Identifier: PWY-5060
Pathway class: Flavone Biosynthesis
Linked pathways: (2S)-naringenin -> flavonoid biosynthesis
Evidence in the reference record: experimental
References: PMID 10652133, 3738520, 11130659, 11516175, 16137727, 2221917, 12782296, 11773526

Summary (from the reference record of this pathway):
General background: Flavones such as apigenin and luteolin represent one of the most abundant and important subclasses of the 9000 flavonoids described so far [PMID 10652133]. Flavones belong to the most widespread compounds in plants and have been found in all major land-plant lineages. The biosynthesis of flavones has been studied intensively because of their contribution to unique physiological and developmental processes in plants. Luteolin has a defined role as a signalling molecule involved in the induction and expression of nodulation genes [PMID 3738520]. Flavones in general have been demonstrated to be significantly involved in the evolvement of the preferred attractant for bee pollinators, i.e. blue flower colours which are restricted to the higher developed angiosperm plant families [PMID 11130659]. In addition, flavones possess antioxidative activity [PMID 11516175] frequently employed in the prevention of cancer and coronary heart disease [PMID 16137727]. About the pathway: The oxidation of flavanones to flavones is catalyzed by flavone synthases introducing a double bound between the C atoms 2 and 3 of the C-ring. Interestingly, the biosynthesis of flavone is carried out by two completely different flavone synthases, i.e. flavone synthase I (EC 1.14.11.22) and flavone synthase II. While flavone synthase II (FNS II), a membrane bound cytochrome P450 dependent monooxygenase is found in many plant families the soluble dioxygenase flavone synthase I (FNS I) has only been isolated from members of the Apiacea family to date [PMID 2221917]. FNS I belongs to the family of 2-oxoglutarate-dependent dioxygenases which are involved in many different metabolic processes of plants, bacteria, fungi and animals [PMID 11516175]. Among the five 2-oxoglutarate-dependent enzymes involved in flavonoid biosynthesis (compare flavonol biosynthesis) FNS I is considered highly pathway specific because of its distinct substrate specificity [PMID 12782296]. The flavone synthases I and II catalyze the 2,3-desaturation of the flavanone in one step, i.e. the formation of apigenin from naringnin and luteollin from eriodictyol, respectively (this pathway). Although it had been suggested that FSN I may catalyze a sequential C3 hydroxylation and dehydration a vicinal desaturation without the release of a free intermediate was experimentally verified [PMID 12782296]. The formation of the dihydroxylated B-ring compound luteolin requires an additional hydroxylation step carried out by the cytochrome P450 dependent monooxygenase flavonoid 3'(β)-hydroxylase [PMID 11773526]. The two possible routes leading to luteolin (via eridictyol or apigenin) are displayed in this pathway.

Reactions in order:
1. (2S)-naringenin + 2-oxoglutarate + dioxygen => apigenin + succinate + CO2 + H2O + H+ (EC 1.14.11.22; RXN-7686)
   no enzyme is linked to this step in the database
2. (2S)-naringenin + dioxygen + NADPH => apigenin + NADP+ + 2 H2O (EC 1.14.13; RXN-7650)
   no enzyme is linked to this step in the database
3. apigenin + a reduced [NADPH-hemoprotein reductase] + dioxygen => luteolin + an oxidized [NADPH-hemoprotein reductase] + H2O (EC 1.14.14.82; RXN66-587)
   no enzyme is linked to this step in the database
   follows step 1
4. (2S)-naringenin + dioxygen + NADPH => (2S)-eriodictyol + NADP+ + H2O (EC 1.14.14.82; RXN-7652)
   enzyme: flavonoid 3'-monooxygenase, encoded by AH004552, AH013379, AH013380, AH005175, AH017516, AH009514, AH009512, AH002898
5. (2S)-eriodictyol + 2-oxoglutarate + dioxygen => luteolin + succinate + CO2 + H2O (EC 1.14.11.22; RXN-7687)
   no enzyme is linked to this step in the database
6. H+ + (2S)-eriodictyol + NADPH + dioxygen => luteolin + NADP+ + 2 H2O (EC 1.14.13; RXN-7653)
   no enzyme is linked to this step in the database
   follows step 4

Genes (8): AH004552, AH013379, AH013380, AH005175, AH017516, AH009514, AH009512, AH002898
